Transferases: transferring alkyl or aryl groups, other than methyl groups (EC 2.5) in the metabolic network seed_Seed83332_1 of Mycobacterium tuberculosis (strain ATCC 25618 / H37Rv)

- porphobilinogen:(4-[2-carboxyethyl]-3-[carboxymethyl]pyrrol-2-yl)methyltransferase (hydrolysing) (rxn00060): 4 porphobilinogen + H2O => hydroxymethylbilane + 4 NH4(+) [cytoplasm]. Genes: peg.510. EC 2.5.1.61
- Phosphoenolpyruvate:3-phosphoshikimate 5-O-(1-carboxyvinyl)-transferase (rxn02476): 3-phosphoshikimate + phosphoenolpyruvate <=> 5-O-(1-carboxyvinyl)-3-phosphoshikimate + phosphate [cytoplasm]. Genes: peg.3230. EC 2.5.1.19
- O4-succinyl-L-homoserine:hydrogen sulfide S-(3-amino-3-carboxypropyl)transferase (rxn05957): L-homocysteine + succinate <=> hydrogen sulfide + O-succinyl-L-homoserine [cytoplasm]. Genes: peg.391 or peg.3343. EC 2.5.1.48
- R05611 (rxn12008): all-trans-heptaprenyl diphosphate + isopentenyl diphosphate => diphosphate + all-trans-octaprenyl diphosphate [cytoplasm]. Genes: peg.562 or peg.3386. EC 2.5.1.-
- R06858 (rxn04673): 1,4-dihydroxy-2-naphthoate + phytyl diphosphate => diphosphate + CO2 + demethylphylloquinone [cytoplasm]. Genes: peg.534. EC 2.5.1.-
- 2-amino-4-hydroxy-6-hydroxymethyl-7,8-dihydropteridine:4-aminobenzoate 2-amino-4-hydroxydihydropteridine-6-methenyltransferase (rxn02200): 4-aminobenzoate + 6-hydroxymethyl-7,8-dihydropterin <=> 7,8-dihydropteroate + H2O [cytoplasm]. Genes: peg.3611. EC 2.5.1.15
- geranylgeranyl-diphosphate:isopentenyl-diphosphate transtransferase (rxn05287): (2E,6E,10E)-geranylgeranyl diphosphate + isopentenyl diphosphate => diphosphate + (2E,6E,10E,14E)-geranylfarnesyl diphosphate [cytoplasm]. Genes: peg.562 or peg.3386. EC 2.5.1.81
- R05612 (rxn03891): all-trans-hexaprenyl diphosphate + isopentenyl diphosphate => diphosphate + all-trans-heptaprenyl diphosphate [cytoplasm]. Genes: peg.562 or peg.3386. EC 2.5.1.30
- R05613 (rxn03892): (2E,6E,10E,14E)-geranylfarnesyl diphosphate + isopentenyl diphosphate => diphosphate + all-trans-hexaprenyl diphosphate [cytoplasm]. Genes: peg.562 or peg.3386. EC 2.5.1.-, 2.5.1.33
- prephytoene diphosphate:geranylgeranyl-diphosphate geranylgeranyltransferase (rxn05031): prephytoene diphosphate => diphosphate + all-trans-phytoene + H(+) [cytoplasm]. Genes: peg.3400. EC 2.5.1.32
- 2-amino-4-hydroxy-6-hydroxymethyl-7,8-dihydropteridine-diphosphate:4-aminobenzoate 2-amino-4-hydroxydihydropteridine-6-methenyltransferase (rxn02201): 4-aminobenzoate + (7,8-dihydropterin-6-yl)methyl diphosphate => diphosphate + 7,8-dihydropteroate [cytoplasm]. Genes: peg.3611. EC 2.5.1.15
- O-acetyl-L-homoserine:hydrogen sulfide S-(3-amino-3-carboxypropyl)transferase (rxn00952): hydrogen sulfide + O-acetyl-L-homoserine => L-homocysteine + acetate [cytoplasm]. Genes: peg.391 or peg.3343. EC 2.5.1.49
- O3-acetyl-L-serine:thiosulfate 2-amino-2-carboxyethyltransferase (reducing, L-cysteine-forming) (rxn05733): thiosulfate + O-acetyl-L-serine + Thioredoxin <=> acetate + sulfite + trdox + L-cysteine [cytoplasm]. Genes: peg.2336 or peg.849. EC 2.5.1.47, 2.5.1.49
- 2-methyl-4-amino-5-hydroxymethylpyrimidine-diphosphate:4-methyl-5-(2-phosphoethyl)-thiazole 2-methyl-4-aminopyridine-5-methenyltransferase (rxn02305): 4-amino-2-methyl-5-(diphosphooxymethyl)pyrimidine + H(+) + 4-methyl-5-(2-phosphooxyethyl)-thiazole <=> diphosphate + thiamine phosphate [cytoplasm]. Genes: peg.414. EC 2.5.1.3
- S-adenosylmethioninamine:putrescine 3-aminopropyltransferase (rxn01406): S-methyl-5'-thioadenosine + spermidine + H(+) <=> S-adenosyl 3-(methylsulfanyl)propylamine + putrescine [cytoplasm]. Genes: peg.2603. EC 2.5.1.16
- (2E,6E)-farnesyl-diphosphate:isopentenyl-diphosphate cistransferase (adding 8 isopentenyl units) (rxn04308): (2Z,6E,10E)-geranylgeranyl diphosphate + 7 isopentenyl diphosphate => 7 diphosphate + di-trans,octa-cis-undecaprenyl diphosphate [cytoplasm]. Genes: peg.1088. EC 2.5.1.31
- all-trans-octaprenyl-diphosphate:4-hydroxybenzoate 3-octaprenyltransferase (rxn03893): all-trans-octaprenyl diphosphate + 4-hydroxybenzoate => diphosphate + 4-hydroxy-3-(all-trans-octaprenyl)benzoate [cytoplasm]. EC 2.5.1.39
- glycerone phosphate:iminosuccinate alkyltransferase (cyclizing) (rxn02988): Iminoaspartate + dihydroxyacetone phosphate => H(+) + quinolinate + phosphate + 2 H2O [cytoplasm]. Genes: peg.1596. EC 2.5.1.72
- Heme O synthase, mitochondrial (rxn08707): diphosphate + Fe(II)-heme o <=> (2E,6E)-farnesyl diphosphate + heme b + 2 H(+) + H2O [cytoplasm]. Genes: peg.1453. EC 2.5.1.141
- ATP:cob(I)alamin Co-beta-adenosyltransferase (rxn08194): adenosylcob(III)alamin + triphosphate <=> Cbl + ATP + H(+) [cytoplasm]. Genes: peg.1316 or peg.2851. EC 2.5.1.17
- Geranylgeranyl-diphosphate:geranylgeranyl-diphosphate geranylgeranyltransferase (rxn01489): H(+) + 2 (2E,6E,10E)-geranylgeranyl diphosphate => diphosphate + prephytoene diphosphate [cytoplasm]. Genes: peg.3400. EC 2.5.1.32
- Phosphoenolpyruvate:UDP-N-acetyl-D-glucosamine 1-carboxyvinyl-transferase (rxn00461): UDP-N-acetyl-alpha-D-glucosamine + phosphoenolpyruvate <=> UDP-N-acetyl-3-O-(1-carboxyvinyl)-alpha-D-glucosamine + phosphate [cytoplasm]. Genes: peg.1317. EC 2.5.1.7
- prephytoene diphosphate:geranylgeranyl-diphosphate geranylgeranyltransferase (rxn02945): prephytoene diphosphate => diphosphate + 15-cis-phytoene + H(+) [cytoplasm]. Genes: peg.3400. EC 2.5.1.32
- ATP:cob(I)yrinic acid-a,c-diamide Cobeta-adenosyltransferase (rxn03535): ATP + Cob(I)yrinate diamide + H(+) <=> adenosylcob(III)yrinate a,c-diamide + triphosphate [cytoplasm]. Genes: peg.1316 or peg.2851. EC 2.5.1.17
- trans,trans-Farnesyl-diphosphate:isopentenyl-diphosphate farnesyltranstransferase (rxn01486): (2E,6E)-farnesyl diphosphate + isopentenyl diphosphate => diphosphate + (2E,6E,10E)-geranylgeranyl diphosphate [cytoplasm]. Genes: peg.2175 or peg.562 or peg.3386 or peg.3401. EC 2.5.1.29
- ATP:L-methionine S-adenosyltransferase (rxn00126): ATP + L-methionine + H2O => diphosphate + S-adenosyl-L-methionine + phosphate [cytoplasm]. Genes: peg.1394. EC 2.5.1.6
- ATP:cobinamide Cobeta-adenosyltransferase (rxn05029): adenosylcob(III)inamide + triphosphate <=> ATP + Cobinamide + H(+) [cytoplasm]. Genes: peg.1316 or peg.2851. EC 2.5.1.17
- 5-amino-6-(D-ribitylamino)uracil butanedionetransferase (rxn03080): 6,7-dimethyl-8-(1-D-ribityl)lumazine + H(+) + phosphate + 2 H2O <=> 1-deoxy-L-glycero-tetrulose 4-phosphate + 4--1-D-Ribitylamino-5-aminouracil [cytoplasm]. Genes: peg.1418. EC 2.5.1.78
- Geranyl-diphosphate:isopentenyl-diphosphate geranyltrans-transferase (rxn01466): (2E)-geranyl diphosphate + isopentenyl diphosphate => diphosphate + (2E,6E)-farnesyl diphosphate [cytoplasm]. Genes: peg.3401. EC 2.5.1.10
- Farnesyl diphosphate:Isopentenyl diphosphate farnesyl cistransferase (rxn03843): (2E,6E)-farnesyl diphosphate + isopentenyl diphosphate => (2Z,6E,10E)-geranylgeranyl diphosphate + diphosphate [cytoplasm]. Genes: peg.1088. EC 2.5.1, 2.5.1.-
- 6,7-Dimethyl-8-(1-D-ribityl)lumazine:6,7-dimethyl-8-(1-D-ribityl)lumazine 2,3-butanediyltransferase (rxn00048): 2 6,7-dimethyl-8-(1-D-ribityl)lumazine + H(+) => 4--1-D-Ribitylamino-5-aminouracil + riboflavin [cytoplasm]. Genes: peg.1414. EC 2.5.1.9
- 1,4-dihydroxy-2-naphthoate octaprenyltransferase (rxn08333): all-trans-octaprenyl diphosphate + H(+) + 1,4-dihydroxy-2-naphthoate => diphosphate + CO2 + 2-demethylmenaquinol-8 [cytoplasm]. Genes: peg.534. EC 2.5.1.74
- O3-acetyl-L-serine:hydrogen-sulfide 2-amino-2-carboxyethyltransferase (rxn00649): hydrogen sulfide + O-acetyl-L-serine => acetate + L-cysteine [cytoplasm]. Genes: peg.2336 or peg.1338 or peg.849. EC 2.5.1.47
- Phosphoenolpyruvate:D-erythrose-4-phosphate C-(1-carboxyvinyl)transferase (phosphate hydrolysing, 2-carboxy-2-oxoethyl-forming) (rxn01332): D-erythrose 4-phosphate + phosphoenolpyruvate + H2O => 7-phospho-2-dehydro-3-deoxy-D-arabino-heptonate + phosphate [cytoplasm]. Genes: peg.2180 or peg.949. EC 2.5.1.54
- GPPSYN-RXN (rxn01213): dimethylallyl diphosphate + isopentenyl diphosphate => (2E)-geranyl diphosphate + diphosphate [cytoplasm]. Genes: peg.3401. EC 2.5.1.10, 2.5.1.1, 2.5.1.29
